Pathway: Purine metabolism - Ceratitis capitata (Mediterranean fruit fly)
KEGG pathway ccat00230
Organism: Ceratitis capitata (Mediterranean fruit fly) (Eukaryotes > Animals > Insects > Diptera)
Projected from a reference pathway through KEGG orthologs, so not all of it need apply to this organism.
Only part of this genome's gene assignments is listed here.
Class: Metabolism > Nucleotide metabolism

De novo purine biosynthesis, PRPP + glutamine => IMP (module M00048, complete in this genome):
Step 1: 5-Phospho-alpha-D-ribose 1-diphosphate + L-Glutamine => 5-Phosphoribosylamine. 5-Phosphoribosylamine + Diphosphate + L-Glutamate <=> L-Glutamine + 5-Phospho-alpha-D-ribose 1-diphosphate + H2O (R01072, EC 2.4.2.14). Catalysed by amidophosphoribosyltransferase: 101455395, 101457314.
Step 2: 5-Phosphoribosylamine => 5'-Phosphoribosylglycinamide. ATP + 5-Phosphoribosylamine + Glycine <=> ADP + Orthophosphate + 5'-Phosphoribosylglycinamide (R04144, EC 6.3.4.13). Catalysed by phosphoribosylamine--glycine ligase / phosphoribosylglycinamide formyltransferase / phosphoribosylformylglycinamidine cyclo-ligase: Gart (101453018).
Step 3: 5'-Phosphoribosylglycinamide => 5'-Phosphoribosyl-N-formylglycinamide. 10-Formyltetrahydrofolate + 5'-Phosphoribosylglycinamide <=> Tetrahydrofolate + 5'-Phosphoribosyl-N-formylglycinamide (R04325, EC 2.1.2.2). Catalysed by phosphoribosylamine--glycine ligase / phosphoribosylglycinamide formyltransferase / phosphoribosylformylglycinamidine cyclo-ligase: Gart.
Step 4: 5'-Phosphoribosyl-N-formylglycinamide => 2-(Formamido)-N1-(5'-phosphoribosyl)acetamidine. ATP + 5'-Phosphoribosyl-N-formylglycinamide + L-Glutamine + H2O <=> ADP + Orthophosphate + 2-(Formamido)-N1-(5'-phosphoribosyl)acetamidine + L-Glutamate (R04463, EC 6.3.5.3). Catalysed by phosphoribosylformylglycinamidine synthase: Pfas (101455120).
Step 5: 2-(Formamido)-N1-(5'-phosphoribosyl)acetamidine => Aminoimidazole ribotide. ATP + 2-(Formamido)-N1-(5'-phosphoribosyl)acetamidine <=> ADP + Orthophosphate + Aminoimidazole ribotide (R04208, EC 6.3.3.1). Catalysed by phosphoribosylamine--glycine ligase / phosphoribosylglycinamide formyltransferase / phosphoribosylformylglycinamidine cyclo-ligase: Gart.
Step 6: Aminoimidazole ribotide => 5-Carboxyamino-1-(5-phospho-D-ribosyl)imidazole. Reaction R07404.
Step 7: 5-Carboxyamino-1-(5-phospho-D-ribosyl)imidazole <=> 1-(5-Phospho-D-ribosyl)-5-amino-4-imidazolecarboxylate. Reaction R07405.
  Alternative to steps 6-7: Aminoimidazole ribotide <=> 1-(5-Phospho-D-ribosyl)-5-amino-4-imidazolecarboxylate. 1-(5-Phospho-D-ribosyl)-5-amino-4-imidazolecarboxylate <=> Aminoimidazole ribotide + CO2 (R04209, EC 4.1.1.21). Catalysed by phosphoribosylaminoimidazole carboxylase / phosphoribosylaminoimidazole-succinocarboxamide synthase: Paics (101455100).
Step 8: 1-(5-Phospho-D-ribosyl)-5-amino-4-imidazolecarboxylate <=> 1-(5'-Phosphoribosyl)-5-amino-4-(N-succinocarboxamide)-imidazole. ATP + 1-(5-Phospho-D-ribosyl)-5-amino-4-imidazolecarboxylate + L-Aspartate <=> ADP + Orthophosphate + 1-(5'-Phosphoribosyl)-5-amino-4-(N-succinocarboxamide)-imidazole (R04591, EC 6.3.2.6). Catalysed by phosphoribosylaminoimidazole carboxylase / phosphoribosylaminoimidazole-succinocarboxamide synthase: Paics.
Step 9: 1-(5'-Phosphoribosyl)-5-amino-4-(N-succinocarboxamide)-imidazole <=> 1-(5'-Phosphoribosyl)-5-amino-4-imidazolecarboxamide. 1-(5'-Phosphoribosyl)-5-amino-4-(N-succinocarboxamide)-imidazole <=> Fumarate + 1-(5'-Phosphoribosyl)-5-amino-4-imidazolecarboxamide (R04559, EC 4.3.2.2). Catalysed by adenylosuccinate lyase: Adsl (101462532).
Step 10: 1-(5'-Phosphoribosyl)-5-amino-4-imidazolecarboxamide => 1-(5'-Phosphoribosyl)-5-formamido-4-imidazolecarboxamide. 10-Formyltetrahydrofolate + 1-(5'-Phosphoribosyl)-5-amino-4-imidazolecarboxamide <=> Tetrahydrofolate + 1-(5'-Phosphoribosyl)-5-formamido-4-imidazolecarboxamide (R04560, EC 2.1.2.3). Catalysed by phosphoribosylaminoimidazolecarboxamide formyltransferase / IMP cyclohydrolase: 101457813.
Step 11: 1-(5'-Phosphoribosyl)-5-formamido-4-imidazolecarboxamide <=> IMP. IMP + H2O <=> 1-(5'-Phosphoribosyl)-5-formamido-4-imidazolecarboxamide (R01127, EC 3.5.4.10). Catalysed by phosphoribosylaminoimidazolecarboxamide formyltransferase / IMP cyclohydrolase: 101457813.

Adenine ribonucleotide degradation, AMP => Urate (module M00958, complete in this genome):
Step 1: AMP => IMP. AMP + H2O <=> IMP + Ammonia (R00181, EC 3.5.4.6). Catalysed by AMP deaminase: 101459383.
Step 2: IMP => Inosine. IMP + H2O <=> Inosine + Orthophosphate (R01126, EC 3.1.3.5). Catalysed by 5'-nucleotidase: Nt5b (101449226), 101459616; 5'-nucleotidase: 101451960.
Step 3: From the substrate of step 1: AMP => Adenosine. AMP + H2O <=> Adenosine + Orthophosphate (R00183, EC 3.1.3.5). Catalysed by 5'-nucleotidase: Nt5b, 101459616; 5'-nucleotidase: 101451960.
Step 4: Adenosine => Inosine. Adenosine + H2O <=> Inosine + Ammonia (R01560, EC 3.5.4.4). Catalysed by adenosine deaminase CECR1: 101452453, 101452626, Adgf-D (101452807), 101457742, 101461805.
Step 5: Inosine <=> Hypoxanthine. Inosine + Orthophosphate <=> Hypoxanthine + alpha-D-Ribose 1-phosphate (R01863, EC 2.4.2.1). Catalysed by purine-nucleoside phosphorylase: 101450664, 101450844.
Step 6: Hypoxanthine => Xanthine. Hypoxanthine + NAD+ + H2O <=> Xanthine + NADH + H+ (R01768, EC 1.17.1.4). Catalysed by xanthine dehydrogenase/oxidase: 101450812, 101450997, ry (101454827), 101456672. Alternatively: Hypoxanthine + Oxygen + H2O <=> Xanthine + Hydrogen peroxide (R01769, EC 1.17.3.2). Catalysed by xanthine dehydrogenase/oxidase: 101450812, 101450997, ry, 101456672.
Step 7: Xanthine => Urate. Xanthine + NAD+ + H2O <=> Urate + NADH + H+ (R02103, EC 1.17.1.4). Catalysed by xanthine dehydrogenase/oxidase: 101450812, 101450997, ry, 101456672. Alternatively: Xanthine + H2O + Oxygen <=> Urate + Hydrogen peroxide (R02107, EC 1.17.3.2). Catalysed by xanthine dehydrogenase/oxidase: 101450812, 101450997, ry, 101456672.

Adenine ribonucleotide biosynthesis, IMP => ADP,ATP (module M00049, complete in this genome):
Step 1: IMP => N6-(1,2-Dicarboxyethyl)-AMP. GTP + IMP + L-Aspartate <=> GDP + Orthophosphate + N6-(1,2-Dicarboxyethyl)-AMP (R01135, EC 6.3.4.4). Catalysed by adenylosuccinate synthase: Adss (101462305).
Step 2: N6-(1,2-Dicarboxyethyl)-AMP => AMP. N6-(1,2-Dicarboxyethyl)-AMP <=> Fumarate + AMP (R01083, EC 4.3.2.2). Catalysed by adenylosuccinate lyase: Adsl.
Step 3: AMP <=> ADP. ATP + AMP <=> 2 ADP (R00127, EC 2.7.4.3). Catalysed by adenylate kinase: Ak1 (101450538), Ak2 (101454825); adenylate kinase: Ak6 (101449566). Alternatively: Nucleoside triphosphate + AMP <=> NDP + ADP (R00333, EC 2.7.4.10). Catalysed by nucleoside-triphosphate--adenylate kinase: Ak3 (101462696).
Step 4: ADP <=> ATP. ATP + NDP <=> ADP + Nucleoside triphosphate (R00331, EC 2.7.4.6). Catalysed by nucleoside-diphosphate kinase: awd (101448719), 101451262, nmdyn-D6 (101456310), nmdyn-D7 (101456611), 101457246.

Guanine ribonucleotide biosynthesis, IMP => GDP,GTP (module M00050, complete in this genome):
Step 1: IMP => Xanthosine 5'-phosphate. IMP + NAD+ + H2O <=> Xanthosine 5'-phosphate + NADH + H+ (R01130, EC 1.1.1.205). Catalysed by IMP dehydrogenase: ras (101461588).
Step 2: Xanthosine 5'-phosphate => GMP. ATP + Xanthosine 5'-phosphate + Ammonia <=> AMP + Diphosphate + GMP (R01230, EC 6.3.5.2). Catalysed by GMP synthase (glutamine-hydrolysing): bur (101453052). Alternatively: ATP + Xanthosine 5'-phosphate + L-Glutamine + H2O <=> AMP + Diphosphate + GMP + L-Glutamate (R01231, EC 6.3.5.2). Catalysed by GMP synthase (glutamine-hydrolysing): bur.
Step 3: GMP <=> GDP. ATP + GMP <=> ADP + GDP (R00332, EC 2.7.4.8). Catalysed by guanylate kinase: 101453317.
Step 4: GDP <=> GTP. ATP + GDP <=> ADP + GTP (R00330, EC 2.7.4.6). Catalysed by nucleoside-diphosphate kinase: awd, 101451262, nmdyn-D6, nmdyn-D7, 101457246.

Guanine ribonucleotide degradation, GMP => Urate (module M00959, complete in this genome):
Step 1: GMP => Guanosine. GMP + H2O <=> Guanosine + Orthophosphate (R01227, EC 3.1.3.5). Catalysed by 5'-nucleotidase: Nt5b, 101459616; 5'-nucleotidase: 101451960.
Step 2: Guanosine <=> Guanine. Guanosine + Orthophosphate <=> Guanine + alpha-D-Ribose 1-phosphate (R02147, EC 2.4.2.1). Catalysed by purine-nucleoside phosphorylase: 101450664, 101450844.
Step 3: Guanine => Xanthine. Guanine + H2O <=> Xanthine + Ammonia (R01676, EC 3.5.4.3). Catalysed by guanine deaminase: DhpD (101455473).
Step 4: Xanthine => Urate. Reaction R02103 (101450812, 101450997, ry, 101456672), as in step 7 of module M00958. Alternatively: Reaction R02107 (101450812, 101450997, ry, 101456672), as in step 7 of module M00958.

Deoxyribonucleotide biosynthesis, ADP/GDP/CDP/UDP => dATP/dGTP/dCTP/dUTP (module M00053, complete in this genome):
Step 1: ADP => dADP. dADP + Thioredoxin disulfide + H2O <=> Thioredoxin + ADP (R02017, EC 1.17.4.1). Catalysed by ribonucleoside-diphosphate reductase subunit M1: RnrL (101456426); ribonucleoside-diphosphate reductase subunit M2: RnrS (101448973).
Step 2: dADP <=> dATP. ATP + dADP <=> ADP + dATP (R01137, EC 2.7.4.6). Catalysed by nucleoside-diphosphate kinase: awd, 101451262, nmdyn-D6, nmdyn-D7, 101457246.
Step 3: New starting compound: GDP => dGDP. dGDP + Thioredoxin disulfide + H2O <=> GDP + Thioredoxin (R02019, EC 1.17.4.1). Catalysed by ribonucleoside-diphosphate reductase subunit M1: RnrL; ribonucleoside-diphosphate reductase subunit M2: RnrS.
Step 4: dGDP <=> dGTP. ATP + dGDP <=> ADP + dGTP (R01857, EC 2.7.4.6). Catalysed by nucleoside-diphosphate kinase: awd, 101451262, nmdyn-D6, nmdyn-D7, 101457246.
Step 5: New starting compound: CDP => dCDP. dCDP + Thioredoxin disulfide + H2O <=> Thioredoxin + CDP (R02024, EC 1.17.4.1). Catalysed by ribonucleoside-diphosphate reductase subunit M1: RnrL; ribonucleoside-diphosphate reductase subunit M2: RnrS.
Step 6: dCDP => dCTP. ATP + dCDP <=> ADP + dCTP (R02326, EC 2.7.4.6). Catalysed by nucleoside-diphosphate kinase: awd, 101451262, nmdyn-D6, nmdyn-D7, 101457246.
Step 7: New starting compound: UDP => dUDP. dUDP + Thioredoxin disulfide + H2O <=> Thioredoxin + UDP (R02018, EC 1.17.4.1). Catalysed by ribonucleoside-diphosphate reductase subunit M1: RnrL; ribonucleoside-diphosphate reductase subunit M2: RnrS.
Step 8: dUDP => dUTP. ATP + dUDP <=> ADP + dUTP (R02331, EC 2.7.4.6). Catalysed by nucleoside-diphosphate kinase: awd, 101451262, nmdyn-D6, nmdyn-D7, 101457246.

Purine degradation, xanthine => urea (module M00546, partly present):
Step 1: Xanthine => Urate. Reaction R02103 (101450812, 101450997, ry, 101456672), as in step 7 of module M00958. Alternatively: Reaction R02107 (101450812, 101450997, ry, 101456672), as in step 7 of module M00958.
Step 2: Urate => 5-Hydroxyisourate. Urate + Oxygen + H2O <=> 5-Hydroxyisourate + Hydrogen peroxide (R02106, EC 1.7.3.3). Catalysed by urate oxidase: Uro (101459269), 101459637.
Step 3: 5-Hydroxyisourate => 5-Hydroxy-2-oxo-4-ureido-2,5-dihydro-1H-imidazole-5-carboxylate. 5-Hydroxyisourate + H2O <=> 5-Hydroxy-2-oxo-4-ureido-2,5-dihydro-1H-imidazole-5-carboxylate (R06601, EC 3.5.2.17). Catalysed by 5-hydroxyisourate hydrolase: 101450941.
Step 4: 5-Hydroxy-2-oxo-4-ureido-2,5-dihydro-1H-imidazole-5-carboxylate => (S)-Allantoin. Reaction R06604.
Step 5: (S)-Allantoin <=> Allantoate. (S)-Allantoin + H2O <=> Allantoate (R02425, EC 3.5.2.5). Catalysed by allantoinase: 101462280.
Step 6: Allantoate <=> Urea. Reaction R02422.

Further reactions:
  D-Ribose 5-phosphate => 5-Phospho-alpha-D-ribose 1-diphosphate. ATP + D-Ribose 5-phosphate <=> AMP + 5-Phospho-alpha-D-ribose 1-diphosphate (R01049, EC 2.7.6.1). Catalysed by ribose-phosphate pyrophosphokinase: Prps (101451584).
  1-(5'-Phosphoribosyl)-5-amino-4-imidazolecarboxamide <=> 5-Amino-4-imidazolecarboxyamide. 1-(5'-Phosphoribosyl)-5-amino-4-imidazolecarboxamide + Diphosphate <=> 5-Amino-4-imidazolecarboxyamide + 5-Phospho-alpha-D-ribose 1-diphosphate (R04378, EC 2.4.2.7). Catalysed by adenine phosphoribosyltransferase: Aprt (101454270).
  Adenine <=> Deoxyadenosine. Deoxyadenosine + Orthophosphate <=> Adenine + 2-Deoxy-D-ribose 1-phosphate (R02557, EC 2.4.2.1). Catalysed by purine-nucleoside phosphorylase: 101450664, 101450844.
  Deoxyadenosine => dAMP. ATP + Deoxyadenosine <=> ADP + dAMP (R02089, EC 2.7.1.145). Catalysed by deoxynucleoside kinase: 101450470.
  dAMP <=> dADP. ATP + dAMP <=> ADP + dADP (R01547, EC 2.7.4.3). Catalysed by adenylate kinase: Ak1, Ak2; adenylate kinase: Ak6.
  dAMP <=> Deoxyadenosine. dAMP + H2O <=> Deoxyadenosine + Orthophosphate (R02088, EC 3.1.3.5, 3.1.3.89). Catalysed by 5'-nucleotidase: Nt5b, 101459616; 5'-deoxynucleotidase: 101457275; 5'-nucleotidase: 101451960.
  Deoxyadenosine => Deoxyinosine. Deoxyadenosine + H2O <=> Deoxyinosine + Ammonia (R02556, EC 3.5.4.4). Catalysed by adenosine deaminase CECR1: 101452453, 101452626, Adgf-D, 101457742, 101461805.
  Deoxyinosine <=> Hypoxanthine. Deoxyinosine + Orthophosphate <=> Hypoxanthine + 2-Deoxy-D-ribose 1-phosphate (R02748, EC 2.4.2.1). Catalysed by purine-nucleoside phosphorylase: 101450664, 101450844.
  Adenine => 8-Hydroxyadenine. Adenine + NAD+ + H2O <=> 8-Hydroxyadenine + NADH + H+ (R12987, EC 1.17.1.4). Catalysed by xanthine dehydrogenase/oxidase: 101450812, 101450997, ry, 101456672.
  8-Hydroxyadenine => 2,8-Dihydroxyadenine. 8-Hydroxyadenine + NAD+ + H2O <=> 2,8-Dihydroxyadenine + NADH + H+ (R12988, EC 1.17.1.4). Catalysed by xanthine dehydrogenase/oxidase: 101450812, 101450997, ry, 101456672.
  8-Hydroxyadenine => 2,8-Dihydroxyadenine. 8-Hydroxyadenine + H2O + Oxygen <=> 2,8-Dihydroxyadenine + Hydrogen peroxide (R12990, EC 1.17.3.2). Catalysed by xanthine dehydrogenase/oxidase: 101450812, 101450997, ry, 101456672.
  Adenine => 8-Hydroxyadenine. Adenine + H2O + Oxygen <=> 8-Hydroxyadenine + Hydrogen peroxide (R12989, EC 1.17.3.2). Catalysed by xanthine dehydrogenase/oxidase: 101450812, 101450997, ry, 101456672.
  AMP <=> Adenine. AMP + Diphosphate <=> Adenine + 5-Phospho-alpha-D-ribose 1-diphosphate (R00190, EC 2.4.2.7). Catalysed by adenine phosphoribosyltransferase: Aprt.
  Adenosine <=> AMP. ATP + Adenosine <=> ADP + AMP (R00185, EC 2.7.1.20). Catalysed by adenosine kinase: Adk3 (101451890), Adk2 (101452929), 101461761.
  Adenosine <=> Adenine. Adenosine + Orthophosphate <=> Adenine + alpha-D-Ribose 1-phosphate (R01561, EC 2.4.2.1). Catalysed by purine-nucleoside phosphorylase: 101450664, 101450844.
  Xanthosine 5'-phosphate => Xanthosine. Xanthosine 5'-phosphate + H2O <=> Xanthosine + Orthophosphate (R02719, EC 3.1.3.5). Catalysed by 5'-nucleotidase: Nt5b, 101459616; 5'-nucleotidase: 101451960.
  Xanthosine <=> Xanthine. Xanthosine + Orthophosphate <=> Xanthine + alpha-D-Ribose 1-phosphate (R02297, EC 2.4.2.1). Catalysed by purine-nucleoside phosphorylase: 101450664, 101450844.
  P1,P4-Bis(5'-adenosyl)tetraphosphate => ATP. P1,P4-Bis(5'-adenosyl)tetraphosphate + H2O <=> ATP + AMP (R00184, EC 3.6.1.17). Catalysed by bis(5'-nucleosidyl)-tetraphosphatase: Apf (101458320).
  ATP => ADP. ATP + H2O <=> ADP + Orthophosphate (R00086, EC 3.6.1.15). Catalysed by nucleoside-triphosphatase: 101462939.
  ATP => 3',5'-Cyclic AMP. ATP <=> 3',5'-Cyclic AMP + Diphosphate (R00089, EC 4.6.1.1). Catalysed by adenylate cyclase: ACXD (101449919); adenylate cyclase 1: rut (101452382); adenylate cyclase 2: Adcy2 (101458244); adenylate cyclase 3: Ac3 (101452921); adenylate cyclase 8: Adcy8 (101449938); adenylate cyclase 9: Ac13E (101454975).
  3',5'-Cyclic AMP => AMP. 3',5'-Cyclic AMP + H2O <=> AMP (R00191, EC 3.1.4.17, 3.1.4.53). Catalysed by cAMP-specific phosphodiesterase 4: dnc (101449960); dual 3',5'-cyclic-AMP and -GMP phosphodiesterase 11: Pde11 (101463430); calcium/calmodulin-dependent 3',5'-cyclic nucleotide phosphodiesterase: Pde1c (101460144); high affinity cAMP-specific and IBMX-insensitive 3',5'-cyclic phosphodiesterase 8: Pde8 (101453832).
  GDP => GMP. GDP + H2O <=> GMP + Orthophosphate (R00328, EC 3.6.1.6). Catalysed by ectonucleoside triphosphate diphosphohydrolase 5/6: 101453750; soluble calcium-activated nucleotidase 1: 101459816.
  dGTP => dGMP. dGTP + H2O <=> dGMP + Diphosphate (R01855, EC 3.6.1.-). Catalysed by XTP/dITP diphosphohydrolase: 101451799.
  dGMP <=> Deoxyguanosine. dGMP + H2O <=> Deoxyguanosine + Orthophosphate (R01968, EC 3.1.3.5, 3.1.3.89). Catalysed by 5'-nucleotidase: Nt5b, 101459616; 5'-deoxynucleotidase: 101457275; 5'-nucleotidase: 101451960.
  Deoxyguanosine <=> dGMP. ATP + Deoxyguanosine <=> ADP + dGMP (R01967, EC 2.7.1.145). Catalysed by deoxynucleoside kinase: 101450470.
  dGMP <=> dGDP. ATP + dGMP <=> ADP + dGDP (R02090, EC 2.7.4.8). Catalysed by guanylate kinase: 101453317.
  N6-Succino-2-amino-2'-deoxyadenylate => dZMP. N6-Succino-2-amino-2'-deoxyadenylate <=> dZMP + Fumarate (R12851, EC 4.3.2.2). Catalysed by adenylosuccinate lyase: Adsl.
  dZMP => dZDP. dZMP + ATP <=> dZDP + ADP (R12852, EC 2.7.4.8). Catalysed by guanylate kinase: 101453317.
  dZDP => dZTP. dZDP + ATP <=> dZTP + ADP (R12853, EC 2.7.4.6). Catalysed by nucleoside-diphosphate kinase: awd, 101451262, nmdyn-D6, nmdyn-D7, 101457246.
  Deoxyguanosine <=> Guanine. Deoxyguanosine + Orthophosphate <=> Guanine + 2-Deoxy-D-ribose 1-phosphate (R01969, EC 2.4.2.1). Catalysed by purine-nucleoside phosphorylase: 101450664, 101450844.
  Guanosine 3'-diphosphate 5'-triphosphate <=> Guanosine 3',5'-bis(diphosphate). Guanosine 3'-diphosphate 5'-triphosphate + H2O <=> Guanosine 3',5'-bis(diphosphate) + Orthophosphate (R03409, EC 3.6.1.11). Catalysed by exopolyphosphatase: pn (101460564).
  Guanosine 3',5'-bis(diphosphate) <=> GDP. Guanosine 3',5'-bis(diphosphate) + H2O <=> GDP + Diphosphate (R00336, EC 3.1.7.2). Catalysed by guanosine-3',5'-bis(diphosphate) 3'-pyrophosphohydrolase: Mesh1 (105664478).
  GTP => 3',5'-Cyclic GMP. GTP <=> 3',5'-Cyclic GMP + Diphosphate (R00434, EC 4.6.1.1, 4.6.1.2). Catalysed by adenylate cyclase: ACXD; guanylate cyclase, other: 101452229, 101453852, Gyc88E (101457887); adenylate cyclase 1: rut; adenylate cyclase 2: Adcy2; adenylate cyclase 3: Ac3; adenylate cyclase 8: Adcy8; adenylate cyclase 9: Ac13E; guanylate cyclase soluble subunit alpha: Gycalpha99B (101461137); guanylate cyclase soluble subunit beta: Gycbeta100B (101457670); guanylate cyclase 2F: 111591742; atrial natriuretic peptide receptor 1: 101456978, 101461642.
  3',5'-Cyclic GMP => GMP. 3',5'-Cyclic GMP + H2O <=> GMP (R01234, EC 3.1.4.17, 3.1.4.35). Catalysed by dual 3',5'-cyclic-AMP and -GMP phosphodiesterase 11: Pde11; calcium/calmodulin-dependent 3',5'-cyclic nucleotide phosphodiesterase: Pde1c; retinal rod rhodopsin-sensitive cGMP 3',5'-cyclic phosphodiesterase subunit delta: PrBP (101456287); cGMP-specific 3',5'-cyclic phosphodiesterase, invertebrate: 101452795.
  GTP => P1,P4-Bis(5'-guanosyl) tetraphosphate. P1,P4-Bis(5'-guanosyl) tetraphosphate + H2O <=> GTP + GMP (R01232, EC 3.6.1.17). Catalysed by bis(5'-nucleosidyl)-tetraphosphatase: Apf.
  IDP <=> ITP. ATP + IDP <=> ADP + ITP (R00722, EC 2.7.4.6). Catalysed by nucleoside-diphosphate kinase: awd, 101451262, nmdyn-D6, nmdyn-D7, 101457246.
  ITP => IMP. ITP + H2O <=> IMP + Diphosphate (R00720, EC 3.6.1.66). Catalysed by XTP/dITP diphosphohydrolase: 101451799.
  IDP => IMP. IDP + H2O <=> IMP + Orthophosphate (R00961, EC 3.6.1.6). Catalysed by ectonucleoside triphosphate diphosphohydrolase 5/6: 101453750; soluble calcium-activated nucleotidase 1: 101459816.
  ADP-ribose => D-Ribose 5-phosphate. ADP-ribose + H2O <=> AMP + D-Ribose 5-phosphate (R01054, EC 3.6.1.13). Catalysed by ADP-ribose diphosphatase: 101461780.
  alpha-D-Ribose 1-phosphate <=> D-Ribose 5-phosphate (R01057, EC 5.4.2.2). Catalysed by phosphoglucomutase: Pgm1 (101449044), 101449565, Pgm2a (101455901).
  P1,P4-Bis(5'-xanthosyl) tetraphosphate => XTP. P1,P4-Bis(5'-xanthosyl) tetraphosphate + H2O <=> XTP + Xanthosine 5'-phosphate (R02805, EC 3.6.1.17). Catalysed by bis(5'-nucleosidyl)-tetraphosphatase: Apf.
  XTP => Xanthosine 5'-phosphate. XTP + H2O <=> Xanthosine 5'-phosphate + Diphosphate (R02720, EC 3.6.1.66). Catalysed by XTP/dITP diphosphohydrolase: 101451799.
  dIDP <=> dITP. ATP + dIDP <=> ADP + dITP (R03530, EC 2.7.4.6). Catalysed by nucleoside-diphosphate kinase: awd, 101451262, nmdyn-D6, nmdyn-D7, 101457246.
  dITP => 2'-Deoxyinosine 5'-phosphate. dITP + H2O <=> 2'-Deoxyinosine 5'-phosphate + Diphosphate (R03531, EC 3.6.1.66). Catalysed by XTP/dITP diphosphohydrolase: 101451799.
  Sulfate => Adenylyl sulfate. ATP + Sulfate <=> Diphosphate + Adenylyl sulfate (R00529, EC 2.7.7.4). Catalysed by 3'-phosphoadenosine 5'-phosphosulfate synthase: Papss (101457925).
  Adenylyl sulfate => 3'-Phosphoadenylyl sulfate. ATP + Adenylyl sulfate <=> ADP + 3'-Phosphoadenylyl sulfate (R00509, EC 2.7.1.25). Catalysed by 3'-phosphoadenosine 5'-phosphosulfate synthase: Papss.

Modules complete in this genome:
  De novo purine biosynthesis, PRPP + glutamine => IMP (M00048)
  Adenine ribonucleotide biosynthesis, IMP => ADP,ATP (M00049)
  Guanine ribonucleotide biosynthesis, IMP => GDP,GTP (M00050)
  Deoxyribonucleotide biosynthesis, ADP/GDP/CDP/UDP => dATP/dGTP/dCTP/dUTP (M00053)
  PRPP biosynthesis, ribose-5P => PRPP (M00005)
  Guanine ribonucleotide degradation, GMP => Urate (M00959)
  Adenine ribonucleotide degradation, AMP => Urate (M00958)
